Tetrahydrofolate interconversion in Luteimonas granuli

Class: One-carbon metabolism. Proteins placed by automatic annotation (unreviewed entries).

Member: glycine hydroxymethyltransferase (EC 2.1.2.1). Genes: glyA (FPZ22_09695, A0A518N5D5)
  (6R)-5,10-methylene-5,6,7,8-tetrahydrofolate + glycine + H2O = (6S)-5,6,7,8-tetrahydrofolate + L-serine [RHEA:15481]
Member: methylenetetrahydrofolate reductase (NADH) (EC 1.5.1.54); methylenetetrahydrofolate reductase [NAD(P)H] (EC 1.5.1.20). Genes: metF (FPZ22_04770, A0A518N2X8)
  (6S)-5-methyl-5,6,7,8-tetrahydrofolate + NAD(+) = (6R)-5,10-methylene-5,6,7,8-tetrahydrofolate + NADH + H(+) [RHEA:19821]
Member: methenyltetrahydrofolate cyclohydrolase (EC 3.5.4.9); methylenetetrahydrofolate dehydrogenase (NADP(+)) (EC 1.5.1.5). Genes: folD (FPZ22_01210, A0A518N190)
  (6R)-5,10-methenyltetrahydrofolate + H2O = (6R)-10-formyltetrahydrofolate + H(+) [RHEA:23700]
  (6R)-5,10-methylene-5,6,7,8-tetrahydrofolate + NADP(+) = (6R)-5,10-methenyltetrahydrofolate + NADPH [RHEA:22812]
